D-alanine biosynthesis in Tenacibaculum caenipelagi

Class: Amino-acid biosynthesis. Proteins placed by automatic annotation (unreviewed entries).

Sub-pathway: D-alanine from L-alanine
Step 1 of 1: alanine racemase (EC 5.1.1.1). Genes: DFQ07_0678 (A0A4R6TIY0), DFQ07_1305 (A0A4V3D3B0)
  L-alanine = D-alanine [RHEA:20249]
